# Photosynthesis > photophosphorylation > cytochrome b6/f complex > component PetM/VII

Organism: Musa acuminata
Source: MapMan bin assignment (PLAZA 5.0)

Genes assigned to this bin (3):
- Ma02_g18910
- Ma06_g06240
- Ma09_g27110

Identifier: 1.1.2.7
Parent bin: Photosynthesis > photophosphorylation > cytochrome b6/f complex
